Fatty acid biosynthesis - Paenibacillus albus
KEGG pathway palb00061
Organism: Paenibacillus albus (Prokaryotes > Bacteria > Bacilli > Paenibacillus)
Derived from the reference map by orthology, which does not show that the pathway is active here.
Class: Metabolism > Lipid metabolism

## Fatty acid biosynthesis, elongation (module M00083, complete in this genome)
1. Acetyl-[acyl-carrier protein] + Malonyl-[acyl-carrier protein] => Acetoacetyl-[acp]. Acetyl-[acyl-carrier protein] + Malonyl-[acyl-carrier protein] <=> Acetoacetyl-[acp] + CO2 + Acyl-carrier protein (R04355, EC 2.3.1.179). Catalysed by 3-oxoacyl-[acyl-carrier-protein] synthase II: fabF (EJC50_14985), fabF (EJC50_18115).
2. Acetoacetyl-[acp] <=> (3R)-3-Hydroxybutanoyl-[acyl-carrier protein]. (3R)-3-Hydroxybutanoyl-[acyl-carrier protein] + NADP+ <=> Acetoacetyl-[acp] + NADPH + H+ (R04533, EC 1.1.1.100). Catalysed by 3-oxoacyl-[acyl-carrier protein] reductase: EJC50_10890, EJC50_12390, fabG (EJC50_14975), EJC50_15485, EJC50_17900, EJC50_17950, EJC50_19245, EJC50_24775.
3. (3R)-3-Hydroxybutanoyl-[acyl-carrier protein] <=> But-2-enoyl-[acyl-carrier protein]. (3R)-3-Hydroxybutanoyl-[acyl-carrier protein] <=> But-2-enoyl-[acyl-carrier protein] + H2O (R04428, EC 4.2.1.59). Catalysed by 3-hydroxyacyl-[acyl-carrier-protein] dehydratase: fabZ (EJC50_01830), fabZ (EJC50_28965).
4. But-2-enoyl-[acyl-carrier protein] <=> Butyryl-[acp]. Butyryl-[acp] + NAD+ <=> But-2-enoyl-[acyl-carrier protein] + NADH + H+ (R04429, EC 1.3.1.9). Catalysed by enoyl-[acyl-carrier protein] reductase I: fabI (EJC50_07310); enoyl-[acyl-carrier protein] reductase / trans-2-enoyl-CoA reductase (NAD+): EJC50_24280. Alternatively: Butyryl-[acp] + NADP+ <=> But-2-enoyl-[acyl-carrier protein] + NADPH + H+ (R04430, EC 1.3.1.10). Catalysed by enoyl-[acyl-carrier protein] reductase I: fabI.
5. Butyryl-[acp] + Malonyl-[acyl-carrier protein] => 3-Oxohexanoyl-[acp]. Butyryl-[acp] + Malonyl-[acyl-carrier protein] <=> 3-Oxohexanoyl-[acp] + CO2 + Acyl-carrier protein (R04952, EC 2.3.1.179). Catalysed by 3-oxoacyl-[acyl-carrier-protein] synthase II: fabF.
6. 3-Oxohexanoyl-[acp] <=> (3R)-3-Hydroxyhexanoyl-[acyl-carrier protein]. (3R)-3-Hydroxyhexanoyl-[acyl-carrier protein] + NADP+ <=> 3-Oxohexanoyl-[acp] + NADPH + H+ (R04953, EC 1.1.1.100). Catalysed by 3-oxoacyl-[acyl-carrier protein] reductase: EJC50_10890, EJC50_12390, fabG, EJC50_15485, EJC50_17900, EJC50_17950, EJC50_19245, EJC50_24775.
7. (3R)-3-Hydroxyhexanoyl-[acyl-carrier protein] <=> trans-Hex-2-enoyl-[acp]. (3R)-3-Hydroxyhexanoyl-[acyl-carrier protein] <=> trans-Hex-2-enoyl-[acp] + H2O (R04954, EC 4.2.1.59). Catalysed by 3-hydroxyacyl-[acyl-carrier-protein] dehydratase: fabZ.
8. trans-Hex-2-enoyl-[acp] <=> Hexanoyl-[acp]. Hexanoyl-[acp] + NAD+ <=> trans-Hex-2-enoyl-[acp] + NADH + H+ (R04955, EC 1.3.1.9). Catalysed by enoyl-[acyl-carrier protein] reductase I: fabI; enoyl-[acyl-carrier protein] reductase / trans-2-enoyl-CoA reductase (NAD+): EJC50_24280. Alternatively: Hexanoyl-[acp] + NADP+ <=> trans-Hex-2-enoyl-[acp] + NADPH + H+ (R04956, EC 1.3.1.10). Catalysed by enoyl-[acyl-carrier protein] reductase I: fabI.
9. Hexanoyl-[acp] + Malonyl-[acyl-carrier protein] => 3-Oxooctanoyl-[acp]. Hexanoyl-[acp] + Malonyl-[acyl-carrier protein] <=> 3-Oxooctanoyl-[acp] + CO2 + Acyl-carrier protein (R04957, EC 2.3.1.179). Catalysed by 3-oxoacyl-[acyl-carrier-protein] synthase II: fabF.
10. 3-Oxooctanoyl-[acp] <=> (3R)-3-Hydroxyoctanoyl-[acyl-carrier protein]. (3R)-3-Hydroxyoctanoyl-[acyl-carrier protein] + NADP+ <=> 3-Oxooctanoyl-[acp] + NADPH + H+ (R04536, EC 1.1.1.100). Catalysed by 3-oxoacyl-[acyl-carrier protein] reductase: EJC50_10890, EJC50_12390, fabG, EJC50_15485, EJC50_17900, EJC50_17950, EJC50_19245, EJC50_24775.
11. (3R)-3-Hydroxyoctanoyl-[acyl-carrier protein] <=> trans-Oct-2-enoyl-[acp]. (3R)-3-Hydroxyoctanoyl-[acyl-carrier protein] <=> trans-Oct-2-enoyl-[acp] + H2O (R04537, EC 4.2.1.59). Catalysed by 3-hydroxyacyl-[acyl-carrier-protein] dehydratase: fabZ.
12. trans-Oct-2-enoyl-[acp] <=> Octanoyl-[acp]. Octanoyl-[acp] + NAD+ <=> trans-Oct-2-enoyl-[acp] + NADH + H+ (R04958, EC 1.3.1.9). Catalysed by enoyl-[acyl-carrier protein] reductase I: fabI; enoyl-[acyl-carrier protein] reductase / trans-2-enoyl-CoA reductase (NAD+): EJC50_24280. Alternatively: Octanoyl-[acp] + NADP+ <=> trans-Oct-2-enoyl-[acp] + NADPH + H+ (R04959, EC 1.3.1.10). Catalysed by enoyl-[acyl-carrier protein] reductase I: fabI.
13. Octanoyl-[acp] + Malonyl-[acyl-carrier protein] => 3-Oxodecanoyl-[acp]. Octanoyl-[acp] + Malonyl-[acyl-carrier protein] <=> 3-Oxodecanoyl-[acp] + CO2 + Acyl-carrier protein (R04960, EC 2.3.1.179). Catalysed by 3-oxoacyl-[acyl-carrier-protein] synthase II: fabF.
14. 3-Oxodecanoyl-[acp] <=> (3R)-3-Hydroxydecanoyl-[acyl-carrier protein]. (3R)-3-Hydroxydecanoyl-[acyl-carrier protein] + NADP+ <=> 3-Oxodecanoyl-[acp] + NADPH (R04534, EC 1.1.1.100). Catalysed by 3-oxoacyl-[acyl-carrier protein] reductase: EJC50_10890, EJC50_12390, fabG, EJC50_15485, EJC50_17900, EJC50_17950, EJC50_19245, EJC50_24775.
15. (3R)-3-Hydroxydecanoyl-[acyl-carrier protein] <=> trans-Dec-2-enoyl-[acp]. (3R)-3-Hydroxydecanoyl-[acyl-carrier protein] <=> trans-Dec-2-enoyl-[acp] + H2O (R04535, EC 4.2.1.59). Catalysed by 3-hydroxyacyl-[acyl-carrier-protein] dehydratase: fabZ.
16. trans-Dec-2-enoyl-[acp] <=> Decanoyl-[acp]. Decanoyl-[acp] + NAD+ <=> trans-Dec-2-enoyl-[acp] + NADH + H+ (R04961, EC 1.3.1.9). Catalysed by enoyl-[acyl-carrier protein] reductase I: fabI; enoyl-[acyl-carrier protein] reductase / trans-2-enoyl-CoA reductase (NAD+): EJC50_24280. Alternatively: Decanoyl-[acp] + NADP+ <=> trans-Dec-2-enoyl-[acp] + NADPH + H+ (R04962, EC 1.3.1.10). Catalysed by enoyl-[acyl-carrier protein] reductase I: fabI.
17. Decanoyl-[acp] + Malonyl-[acyl-carrier protein] => 3-Oxododecanoyl-[acp]. Decanoyl-[acp] + Malonyl-[acyl-carrier protein] <=> 3-Oxododecanoyl-[acp] + CO2 + Acyl-carrier protein (R04963, EC 2.3.1.179). Catalysed by 3-oxoacyl-[acyl-carrier-protein] synthase II: fabF.
18. 3-Oxododecanoyl-[acp] <=> (3R)-3-Hydroxydodecanoyl-[acyl-carrier protein]. (3R)-3-Hydroxydodecanoyl-[acyl-carrier protein] + NADP+ <=> 3-Oxododecanoyl-[acp] + NADPH + H+ (R04964, EC 1.1.1.100). Catalysed by 3-oxoacyl-[acyl-carrier protein] reductase: EJC50_10890, EJC50_12390, fabG, EJC50_15485, EJC50_17900, EJC50_17950, EJC50_19245, EJC50_24775.
19. (3R)-3-Hydroxydodecanoyl-[acyl-carrier protein] <=> trans-Dodec-2-enoyl-[acp]. (3R)-3-Hydroxydodecanoyl-[acyl-carrier protein] <=> trans-Dodec-2-enoyl-[acp] + H2O (R04965, EC 4.2.1.59). Catalysed by 3-hydroxyacyl-[acyl-carrier-protein] dehydratase: fabZ.
20. trans-Dodec-2-enoyl-[acp] <=> Dodecanoyl-[acyl-carrier protein]. Dodecanoyl-[acyl-carrier protein] + NAD+ <=> trans-Dodec-2-enoyl-[acp] + NADH + H+ (R04724, EC 1.3.1.9). Catalysed by enoyl-[acyl-carrier protein] reductase I: fabI; enoyl-[acyl-carrier protein] reductase / trans-2-enoyl-CoA reductase (NAD+): EJC50_24280. Alternatively: Dodecanoyl-[acyl-carrier protein] + NADP+ <=> trans-Dodec-2-enoyl-[acp] + NADPH + H+ (R04725, EC 1.3.1.10). Catalysed by enoyl-[acyl-carrier protein] reductase I: fabI.
21. Dodecanoyl-[acyl-carrier protein] + Malonyl-[acyl-carrier protein] => 3-Oxotetradecanoyl-[acp]. Dodecanoyl-[acyl-carrier protein] + Malonyl-[acyl-carrier protein] <=> 3-Oxotetradecanoyl-[acp] + CO2 + Acyl-carrier protein (R04726, EC 2.3.1.179). Catalysed by 3-oxoacyl-[acyl-carrier-protein] synthase II: fabF.
22. 3-Oxotetradecanoyl-[acp] <=> (3R)-3-Hydroxytetradecanoyl-[acyl-carrier protein]. (3R)-3-Hydroxytetradecanoyl-[acyl-carrier protein] + NADP+ <=> 3-Oxotetradecanoyl-[acp] + NADPH + H+ (R04566, EC 1.1.1.100). Catalysed by 3-oxoacyl-[acyl-carrier protein] reductase: EJC50_10890, EJC50_12390, fabG, EJC50_15485, EJC50_17900, EJC50_17950, EJC50_19245, EJC50_24775.
23. (3R)-3-Hydroxytetradecanoyl-[acyl-carrier protein] <=> trans-Tetradec-2-enoyl-[acp]. (3R)-3-Hydroxytetradecanoyl-[acyl-carrier protein] <=> trans-Tetradec-2-enoyl-[acp] + H2O (R04568, EC 4.2.1.59). Catalysed by 3-hydroxyacyl-[acyl-carrier-protein] dehydratase: fabZ.
24. trans-Tetradec-2-enoyl-[acp] <=> Tetradecanoyl-[acp]. Tetradecanoyl-[acp] + NAD+ <=> trans-Tetradec-2-enoyl-[acp] + NADH + H+ (R04966, EC 1.3.1.9). Catalysed by enoyl-[acyl-carrier protein] reductase I: fabI; enoyl-[acyl-carrier protein] reductase / trans-2-enoyl-CoA reductase (NAD+): EJC50_24280. Alternatively: Tetradecanoyl-[acp] + NADP+ <=> trans-Tetradec-2-enoyl-[acp] + NADPH + H+ (R04967, EC 1.3.1.10). Catalysed by enoyl-[acyl-carrier protein] reductase I: fabI.
25. Tetradecanoyl-[acp] + Malonyl-[acyl-carrier protein] => 3-Oxohexadecanoyl-[acp]. Tetradecanoyl-[acp] + Malonyl-[acyl-carrier protein] <=> 3-Oxohexadecanoyl-[acp] + CO2 + Acyl-carrier protein (R04968, EC 2.3.1.179). Catalysed by 3-oxoacyl-[acyl-carrier-protein] synthase II: fabF.
26. 3-Oxohexadecanoyl-[acp] <=> (3R)-3-Hydroxypalmitoyl-[acyl-carrier protein]. (3R)-3-Hydroxypalmitoyl-[acyl-carrier protein] + NADP+ <=> 3-Oxohexadecanoyl-[acp] + NADPH + H+ (R04543, EC 1.1.1.100). Catalysed by 3-oxoacyl-[acyl-carrier protein] reductase: EJC50_10890, EJC50_12390, fabG, EJC50_15485, EJC50_17900, EJC50_17950, EJC50_19245, EJC50_24775.
27. (3R)-3-Hydroxypalmitoyl-[acyl-carrier protein] <=> trans-Hexadec-2-enoyl-[acp]. (3R)-3-Hydroxypalmitoyl-[acyl-carrier protein] <=> trans-Hexadec-2-enoyl-[acp] + H2O (R04544, EC 4.2.1.59). Catalysed by 3-hydroxyacyl-[acyl-carrier-protein] dehydratase: fabZ.
28. trans-Hexadec-2-enoyl-[acp] <=> Hexadecanoyl-[acp]. Hexadecanoyl-[acp] + NAD+ <=> trans-Hexadec-2-enoyl-[acp] + NADH + H+ (R04969, EC 1.3.1.9). Catalysed by enoyl-[acyl-carrier protein] reductase I: fabI; enoyl-[acyl-carrier protein] reductase / trans-2-enoyl-CoA reductase (NAD+): EJC50_24280. Alternatively: Hexadecanoyl-[acp] + NADP+ <=> trans-Hexadec-2-enoyl-[acp] + NADPH + H+ (R04970, EC 1.3.1.10). Catalysed by enoyl-[acyl-carrier protein] reductase I: fabI.

## Fatty acid biosynthesis, initiation (module M00082, complete in this genome)
1. Acetyl-CoA <=> Malonyl-CoA. ATP + Acetyl-CoA + HCO3- <=> ADP + Orthophosphate + Malonyl-CoA (R00742, EC 6.4.1.2). Catalysed by acetyl-CoA carboxylase, biotin carboxylase subunit: accC (EJC50_13920); acetyl-CoA carboxylase carboxyl transferase subunit alpha: EJC50_11620; acetyl-CoA carboxylase carboxyl transferase subunit beta: EJC50_11615; acetyl-CoA carboxylase biotin carboxyl carrier protein: accB (EJC50_13915).
2. Malonyl-CoA => Malonyl-[acyl-carrier protein]. Malonyl-CoA + Acyl-carrier protein <=> CoA + Malonyl-[acyl-carrier protein] (R01626, EC 2.3.1.39). Catalysed by [acyl-carrier-protein] S-malonyltransferase: fabD (EJC50_14970).
3. From the substrate of step 1: Acetyl-CoA => Acetyl-[acyl-carrier protein]. Reaction R01624. No gene is listed for this step.
4. Acetyl-[acyl-carrier protein] + Malonyl-[acyl-carrier protein] => Acetoacetyl-[acp]. Reaction R04355 (fabF), as in step 1 of module M00083.
Alternative to steps 3-4: Acetyl-CoA + Malonyl-[acyl-carrier protein] => Acetoacetyl-[acp]. Acetyl-CoA + Malonyl-[acyl-carrier protein] <=> Acetoacetyl-[acp] + CoA + CO2 (R10707, EC 2.3.1.180). Catalysed by 3-oxoacyl-[acyl-carrier-protein] synthase III: EJC50_14965, EJC50_26005.

## Further reactions
Hexadecanoic acid => Palmitoyl-CoA. ATP + Hexadecanoic acid + CoA <=> AMP + Palmitoyl-CoA + Diphosphate (R01280, EC 6.2.1.3). Catalysed by long-chain-fatty-acid---CoA ligase: EJC50_07075.
Acyl-[acyl-carrier protein] + Malonyl-[acyl-carrier protein] => 3-Oxoacyl-[acyl-carrier protein]. Acyl-[acyl-carrier protein] + Malonyl-[acyl-carrier protein] <=> 3-Oxoacyl-[acyl-carrier protein] + CO2 + Acyl-carrier protein (R02768, EC 2.3.1.179). Catalysed by 3-oxoacyl-[acyl-carrier-protein] synthase II: fabF.
3-Oxoacyl-[acyl-carrier protein] <=> (3R)-3-Hydroxyacyl-[acyl-carrier protein]. (3R)-3-Hydroxyacyl-[acyl-carrier protein] + NADP+ <=> 3-Oxoacyl-[acyl-carrier protein] + NADPH + H+ (R02767, EC 1.1.1.100). Catalysed by 3-oxoacyl-[acyl-carrier protein] reductase: EJC50_10890, EJC50_12390, fabG, EJC50_15485, EJC50_17900, EJC50_17950, EJC50_19245, EJC50_24775.
(3R)-3-Hydroxyacyl-[acyl-carrier protein] <=> trans-2,3-Dehydroacyl-[acyl-carrier protein]. (3R)-3-Hydroxyacyl-[acyl-carrier protein] <=> trans-2,3-Dehydroacyl-[acyl-carrier protein] + H2O (R10208, EC 4.2.1.59). Catalysed by 3-hydroxyacyl-[acyl-carrier-protein] dehydratase: fabZ.
trans-2,3-Dehydroacyl-[acyl-carrier protein] <=> Acyl-[acyl-carrier protein]. Acyl-[acyl-carrier protein] + NAD+ <=> trans-2,3-Dehydroacyl-[acyl-carrier protein] + NADH + H+ (R01403, EC 1.3.1.9). Catalysed by enoyl-[acyl-carrier protein] reductase I: fabI; enoyl-[acyl-carrier protein] reductase / trans-2-enoyl-CoA reductase (NAD+): EJC50_24280.
trans-2,3-Dehydroacyl-[acyl-carrier protein] <=> Acyl-[acyl-carrier protein]. Acyl-[acyl-carrier protein] + NADP+ <=> trans-2,3-Dehydroacyl-[acyl-carrier protein] + NADPH + H+ (R01404, EC 1.3.1.10). Catalysed by enoyl-[acyl-carrier protein] reductase I: fabI.
Hexadecanoyl-[acp] + Malonyl-[acyl-carrier protein] => 3-Oxostearoyl-[acp]. Hexadecanoyl-[acp] + Malonyl-[acyl-carrier protein] <=> 3-Oxostearoyl-[acp] + Acyl-carrier protein + CO2 (R07762, EC 2.3.1.179). Catalysed by 3-oxoacyl-[acyl-carrier-protein] synthase II: fabF.
3-Oxostearoyl-[acp] <=> (3R)-3-Hydroxyoctadecanoyl-[acyl-carrier protein]. 3-Oxostearoyl-[acp] + NADPH + H+ <=> (3R)-3-Hydroxyoctadecanoyl-[acyl-carrier protein] + NADP+ (R07763, EC 1.1.1.100). Catalysed by 3-oxoacyl-[acyl-carrier protein] reductase: EJC50_10890, EJC50_12390, fabG, EJC50_15485, EJC50_17900, EJC50_17950, EJC50_19245, EJC50_24775.
(3R)-3-Hydroxyoctadecanoyl-[acyl-carrier protein] <=> (2E)-Octadecenoyl-[acp]. (3R)-3-Hydroxyoctadecanoyl-[acyl-carrier protein] <=> (2E)-Octadecenoyl-[acp] + H2O (R07764, EC 2.3.1.-, 4.2.1.-). Catalysed by 3-hydroxyacyl-[acyl-carrier-protein] dehydratase: fabZ.
(2E)-Octadecenoyl-[acp] <=> Octadecanoyl-[acyl-carrier protein]. (2E)-Octadecenoyl-[acp] + NADH + H+ <=> Octadecanoyl-[acyl-carrier protein] + NAD+ (R07765, EC 1.3.1.9). Catalysed by enoyl-[acyl-carrier protein] reductase I: fabI.
Long-chain fatty acid => Long-chain acyl-CoA. ATP + Long-chain fatty acid + CoA <=> AMP + Diphosphate + Long-chain acyl-CoA (R00390, EC 6.2.1.3). Catalysed by long-chain-fatty-acid---CoA ligase: EJC50_07075.

## Other genes on the map
acpP (EJC50_14980): acyl carrier protein [K02078]

## Modules complete in this genome
beta-Oxidation, acyl-CoA synthesis (M00086)
Fatty acid biosynthesis, initiation (M00082)
Fatty acid biosynthesis, elongation (M00083)
